AGORA2 Megamonas funiformis YIT 11815: Tyrosine metabolism
Organism: Megamonas funiformis YIT 11815
6 reactions and 12 genes.
Reactions are grouped by the subsystem they have in other AGORA2 strains.

1. 3, 4-Dihydroxyphenylethyleneglycol:NAD+ Oxidoreductase, EC 1.1.1.1
   3,4-Dihydroxymandelaldehyde + proton + Nicotinamide adenine dinucleotide - reduced <-> 3,4-Dihydroxyphenylethyleneglycol + Nicotinamide adenine dinucleotide  (cytoplasm)
   Genes: g.27486.CDS.1540 or g.27486.CDS.2099

2. Arogenate dehydrogenase (NAD+), EC 1.3.1.43
   L-Arogenate + Nicotinamide adenine dinucleotide <-> Carbon dioxide + Nicotinamide adenine dinucleotide - reduced + L-tyrosine  (cytoplasm)
   Genes: 742816.3.2032_24.peg

3. 2-iminoacetate synthase
   S-Adenosyl-L-methionine + Nicotinamide adenine dinucleotide phosphate - reduced + L-tyrosine <-> 5-Deoxyadenosine + proton + Iminoglycine + L-methionine + Nicotinamide adenine dinucleotide phosphate + p-Cresol  (cytoplasm)
   Genes: 742816.3.1514.peg or 742816.3.619.peg

4. Tyrosine Transaminase, EC 2.6.1.1, 2.6.1.5, 2.6.1.57, 2.6.1.9
   2-Oxoglutarate + L-tyrosine <-> 3-(4-hydroxyphenyl)pyruvate + L-glutamate  (cytoplasm)
   Genes: 742816.3.1092_20.peg or 742816.3.1876_21.peg or 742816.3.20_16_21.peg or 742816.3.20_16_21.peg or 742816.3.2256_16_21.peg or 742816.3.2256_16_21.peg or 742816.3.2331_21.peg or 742816.3.2364_21.peg

5. prephenate dehydrogenase, EC 1.3.1.12
   Nicotinamide adenine dinucleotide + Prephenate -> 3-(4-hydroxyphenyl)pyruvate + Carbon dioxide + Nicotinamide adenine dinucleotide - reduced  (cytoplasm)
   Genes: 742816.3.2032_24.peg

6. PrephenateNADP+ oxidoreductase(decarboxylating), EC 1.3.1.13
   Nicotinamide adenine dinucleotide phosphate + Prephenate -> 3-(4-hydroxyphenyl)pyruvate + Carbon dioxide + Nicotinamide adenine dinucleotide phosphate - reduced  (cytoplasm)
   Genes: g.27486.CDS.1993

Genes: 742816.3.1514.peg, 742816.3.619.peg, g.27486.CDS.1540, g.27486.CDS.2099, 742816.3.2032_24.peg, g.27486.CDS.1993, 742816.3.1092_20.peg, 742816.3.1876_21.peg, 742816.3.20_16_21.peg, 742816.3.2256_16_21.peg, 742816.3.2331_21.peg, 742816.3.2364_21.peg